UMP biosynthesis via de novo pathway in Dracunculus medinensis

Class: Pyrimidine metabolism. Proteins placed by automatic annotation (unreviewed entries).

Sub-pathway: (S)-dihydroorotate from bicarbonate
Step 2 of 3: aspartate carbamoyltransferase (EC 2.1.3.2); carbamoyl-phosphate synthase (glutamine-hydrolyzing) (EC 6.3.5.5); dihydroorotase (EC 3.5.2.3); carbamoyl-phosphate synthase (ammonia) (EC 6.3.4.16); glutaminase (EC 3.5.1.2). Genes: DME_LOCUS8056 (A0A0N4UAJ1)
  carbamoyl phosphate + L-aspartate = N-carbamoyl-L-aspartate + phosphate + H(+) [RHEA:20013]
  hydrogencarbonate + L-glutamine + 2 ATP + H2O = carbamoyl phosphate + L-glutamate + 2 ADP + phosphate + 2 H(+) [RHEA:18633]
  (S)-dihydroorotate + H2O = N-carbamoyl-L-aspartate + H(+) [RHEA:24296]
  hydrogencarbonate + NH4(+) + 2 ATP = carbamoyl phosphate + 2 ADP + phosphate + 2 H(+) [RHEA:18029]
  L-glutamine + H2O = L-glutamate + NH4(+) [RHEA:15889]

Sub-pathway: orotate from (S)-dihydroorotate (quinone route)
Step 1 of 1: dihydroorotate dehydrogenase (quinone) (EC 1.3.5.2). Genes: DME_LOCUS221 (A0A3P7PMM5)
  (S)-dihydroorotate + a quinone = orotate + a quinol [RHEA:30187]

Not placed at a step:
Other members. Genes: DME_LOCUS8878 (A0A0N4UCS1), DME_LOCUS8876 (A0A158Q4K2)
